Organism: Salvia bowleyana
Source: MapMan bin assignment (PLAZA 5.0)

Genes assigned to this bin (8):
SalBow5G1350, SalBow5G3427, SalBow5G4853, SalBow5G5617, SalBow6G0323, SalBow6G3360, SalBow6G5685, SalBow8G2273

MapMan bin: Protein biosynthesis > ribosome biogenesis > large ribosomal subunit (LSU) > LSU proteome > component RPL7
Identifier: 17.1.2.1.5
Parent bin: Protein biosynthesis > ribosome biogenesis > large ribosomal subunit (LSU) > LSU proteome
